Organism: Rattus norvegicus (translated from human by orthology)
Evidence: text mining, prediction, high-throughput screens or automatic expansion of pathway diagrams; not curated as such by hand

Text-mined or predicted regulation:
1. Egfr acts on [this gene product] [REACH; PMID 28218905, 32859246]
2. Ak6 acts on [this gene product] [REACH; PMID 28516914]
3. Ak6 (Adenylate kinase isoenzyme 6) acts on [this gene product] [REACH; PMID 28516914]
4. Fyn acts on [this gene product] [NetworKIN; PMID 17570479]
5. Prkcb (Protein kinase C beta type) acts on [this gene product] [NetworKIN; PMID 17570479]
6. Transcription factors without a cited paper, each regulates transcription of [this gene product]: A0A8I5ZMQ8, E2f4, Egr1, Ets1, Foxa1, Hnf4a, Mitf, Prdm14, Tfap2c [PAZAR, DoRothEA confidence D]; Batf, Bcl11a, Ebf1, Mef2a, Tcf12 [ENCODE-distal]; Esr2, Smad5 [ReMap, DoRothEA confidence D]; Nr3c1, Nrf1 [ENCODE-proximal]

Target: A0A8I6ASS6
Identifier: A0A8I6ASS6